Organism: Leucobacter denitrificans. Proteins placed by automatic annotation (unreviewed entries).

Member: glycine hydroxymethyltransferase (EC 2.1.2.1). Genes: glyA (H9L06_05670, A0A7G9S7D9)
  (6R)-5,10-methylene-5,6,7,8-tetrahydrofolate + glycine + H2O = (6S)-5,6,7,8-tetrahydrofolate + L-serine [RHEA:15481]
Member: methylenetetrahydrofolate reductase (NADH) (EC 1.5.1.54); methylenetetrahydrofolate reductase [NAD(P)H] (EC 1.5.1.20). Genes: H9L06_00120 (A0A7G9S4S5)
  (6S)-5-methyl-5,6,7,8-tetrahydrofolate + NAD(+) = (6R)-5,10-methylene-5,6,7,8-tetrahydrofolate + NADH + H(+) [RHEA:19821]
Member: methylenetetrahydrofolate dehydrogenase (NADP(+)) (EC 1.5.1.5); methenyltetrahydrofolate cyclohydrolase (EC 3.5.4.9). Genes: folD (H9L06_05665, A0A7G9S7D8)
  (6R)-5,10-methylene-5,6,7,8-tetrahydrofolate + NADP(+) = (6R)-5,10-methenyltetrahydrofolate + NADPH [RHEA:22812]
  (6R)-5,10-methenyltetrahydrofolate + H2O = (6R)-10-formyltetrahydrofolate + H(+) [RHEA:23700]

Pathway: tetrahydrofolate interconversion (one-carbon metabolism) in Leucobacter denitrificans.
